Protein homeostasis > protein quality control > ER Quality Control (ERQC) machinery > BiP chaperone system > co-chaperone (P58/ERdj6)
Solanum lycopersicum, MapMan bin assignment (MapMan store resource 539)

Identifier: 19.1.1.2.3
Parent bin: Protein homeostasis > protein quality control > ER Quality Control (ERQC) machinery > BiP chaperone system

Genes assigned to this bin (1):
- LOC543872 (P58IPK)
